Bacterial secretion system - Acidaminobacterium chupaoyuni
KEGG pathway achy03070
Organism: Acidaminobacterium chupaoyuni (Prokaryotes > Bacteria > Clostridia > Acidaminobacterium)
The steps and any description are KEGG's general ones. This genome's genes are matched to them by orthology.
Only part of this genome's gene assignments is listed here.
Class: Environmental Information Processing > Membrane transport

Gram-negative bacteria secrete a wide range of proteins whose functions include biogenesis of organelles, such as pilli and flagella, nutrient acquisition, virulence, and efflux of drugs and other toxins. Six distinct secretion systems have been shown to mediate protein export through the inner and outer membranes of Gram-negative bacteria. These pathways are highly conserved throughout the Gram-negative bacterial species. In Gram-positive bacteria, secreted proteins are commonly translocated across the single membrane by the Sec pathway or the two-arginine (Tat) pathway.

Genes
secG (ACJA3I_00670): preprotein translocase subunit SecG [K03075]
